# Photosynthesis > calvin cycle > ribulose-1,5-bisphosphat carboxylase/oxygenase (RuBisCo) activity > RuBisCo regulation > lysine N-methyltransferase (RbcMT)

Organism: Solanum lycopersicum
Source: MapMan bin assignment (PLAZA 5.0)

Genes assigned to this bin (2):
- LOC101259632 (ribulose-1,5 bisphosphate carboxylase/oxygenase large subunit N-methyltransferase, chloroplastic)
- Solyc05g013150.4

Identifier: 1.2.1.3.1
Parent bin: Photosynthesis > calvin cycle > ribulose-1,5-bisphosphat carboxylase/oxygenase (RuBisCo) activity > RuBisCo regulation
